Organism: Mus musculus (translated from human by orthology)

Regulation collected from pathway and interaction resources:
1. Prkch (Protein kinase C eta type) activates [this gene product] [HPRD, Kinexus, PhosphoSite, SIGNOR, iPTMnet, phosphoELM; PMID 12058027, 11062248, 17962809]
2. [this gene product] ([this gene product]) activates [this gene product] [HPRD, HPRD-phos, PhosphoSite, SIGNOR, iPTMnet, phosphoELM; PMID 11062248, 18691976, 12058027]
3. Pkd2 (Polycystin-2) acts on [this gene product] [HPRD, Kinexus, PhosphoSite, iPTMnet, phosphoELM; PMID 11062248, 12058027]
4. Abl1 (Tyrosine-protein kinase ABL1) activates [this gene product] [KEGG-MEDICUS, dbPTM; PMID 15604256]
5. Cckbr (Gastrin/cholecystokinin type B receptor) activates [this gene product] [RLIMS-P, Sparser, Wang; PMID 17962809]
6. Csnk1d (Casein kinase I isoform delta) acts on [this gene product] [ELM, PhosphoSite, dbPTM, iPTMnet; PMID 17962809]
7. Csnk1e acts on [this gene product] [ELM, PhosphoSite, SPIKE, dbPTM, iPTMnet; PMID 17962809]
8. Myc (Myc proto-oncogene protein) inhibits [this gene product] [SPIKE; PMID 17093053]
9. Prkca activates [this gene product] [HPRD, Kinexus, PhosphoSite, SIGNOR, iPTMnet, phosphoELM; PMID 12058027]
10. Prkce (Protein kinase C epsilon type) activates [this gene product] [HPRD, Kinexus, PhosphoSite, SIGNOR, iPTMnet, phosphoELM; PMID 12058027]
11. Src (Proto-oncogene tyrosine-protein kinase Src) acts on [this gene product] [PhosphoSite, Sparser; PMID 28842658]
12. Signalling regulators without a cited paper, each activates [this gene product]: Abl2 [KEGG-MEDICUS]; Pxk [PhosphoNetworks, Wang]
13. Signalling regulators without a cited paper, each acts on [this gene product]: Mylk [PhosphoPoint]; Tyk2 [iPTMnet]
14. Phosphorylation at Tyr87 by Src [PhosphoSite, Sparser; PMID 28842658]
15. Phosphorylation at Ser244 by Csnk1d [PhosphoSite, dbPTM; PMID 17962809]; Csnk1e [PhosphoSite, dbPTM; PMID 17962809]
16. Phosphorylation at Tyr438 by Abl1 [dbPTM; PMID 15604256]
17. Phosphorylation at Ser707 by Prkch [HPRD, KEA, PhosphoSite, SIGNOR, phosphoELM; PMID 12058027]; Prkce [HPRD, KEA, PhosphoSite, SIGNOR, phosphoELM; PMID 12058027]; Prkca [SIGNOR; PMID 12058027]; Prkca [HPRD, KEA, PhosphoSite, SIGNOR, phosphoELM; PMID 12058027]
18. Phosphorylation at Ser711 by Prkch [HPRD, KEA, PhosphoSite, SIGNOR, phosphoELM; PMID 12058027]; Prkce [HPRD, KEA, PhosphoSite, SIGNOR, phosphoELM; PMID 12058027]; Prkca [SIGNOR; PMID 12058027]; Prkca [HPRD, KEA, PhosphoSite, SIGNOR, phosphoELM; PMID 12058027]
19. Phosphorylation at Ser873 by [this gene product] [HPRD, KEA, PhosphoSite, RLIMS-P, SIGNOR, phosphoELM; PMID 11062248, 18691976, 12058027, 23562655, 25266776]; Pkd2 [HPRD, KEA, PhosphoSite, phosphoELM; PMID 11062248, 12058027]; Prkch [HPRD, KEA, PhosphoSite, SIGNOR, phosphoELM; PMID 12058027]; Prkce [HPRD, KEA, PhosphoSite, SIGNOR, phosphoELM; PMID 12058027]; Prkca [HPRD, PhosphoSite, phosphoELM]; Prkd1 [PhosphoSite]
20. Binding partners, no direction known: Ywhah [HINT, IntAct, SPIKE; PMID 17962809, 33961781]

Target: Prkd2
Identifier: Q8BZ03
Protein name: Serine/threonine-protein kinase D2